Organism: Pseudokineococcus marinus. Proteins placed by automatic annotation (unreviewed entries).

Other members. Genes: HLB09_02870 (A0A849BLV9)

Pathway: protein glycosylation (protein modification) in Pseudokineococcus marinus.
